Organism: Alkalitalea saponilacus SCBZ-SP2, genome GCF_002201795.1 (Bacteroidota); 9 of 9 orthologous groups of one pathway present.

- LpxA, Acyl-[acyl carrier protein]--UDP-N-acetylglucosamine O-acyltransferase (COG1043; EC 2.3.1.129): CDL62_RS05485 (WP_079556117.1, 270 aa), CDL62_RS10335 (WP_079557455.1, 266 aa)
  a (3R)-hydroxyacyl-[ACP] + UDP-N-acetyl-alpha-D-glucosamine = a UDP-3-O-[(3R)-3-hydroxyacyl]-N-acetyl-alpha-D-glucosamine + holo-[ACP]
- LpxC, UDP-3-O-acyl-N-acetylglucosamine deacetylase (COG0774; EC 3.5.1.108): CDL62_RS10330 (WP_079557454.1, 466 aa)
  a UDP-3-O-[(3R)-3-hydroxyacyl]-N-acetyl-alpha-D-glucosamine + H2O = a UDP-3-O-[(3R)-3-hydroxyacyl]-alpha-D-glucosamine + acetate
- LpxD, UDP-3-O-[3-hydroxymyristoyl] glucosamine N-acyltransferase (COG1044; EC 2.3.1.191): CDL62_RS10325 (WP_079557453.1, 341 aa)
  a UDP-3-O-[(3R)-3-hydroxyacyl]-alpha-D-glucosamine + a (3R)-hydroxyacyl-[ACP] = a UDP-2-N,3-O-bis[(3R)-3-hydroxyacyl]-alpha-D-glucosamine + holo-[ACP] + H(+)
- LpxB, Lipid A disaccharide synthetase (COG0763; EC 2.4.1.182): CDL62_RS01560 (WP_079557559.1, 377 aa)
  a lipid X + a UDP-2-N,3-O-bis[(3R)-3-hydroxyacyl]-alpha-D-glucosamine = a lipid A disaccharide + UDP + H(+)
- LpxK, Tetraacyldisaccharide-1-P 4'-kinase (Lipid A 4'-kinase) (COG1663; EC 2.7.1.130): CDL62_RS09345 (WP_079558243.1, 356 aa)
  a lipid A disaccharide + ATP = a lipid IVA + ADP + H(+)
- KdsA, 3-deoxy-D-manno-octulosonic acid (KDO) 8-phosphate synthase (COG2877; EC 2.5.1.55): CDL62_RS17205 (WP_088328817.1, 275 aa)
  D-arabinose 5-phosphate + phosphoenolpyruvate + H2O = 3-deoxy-alpha-D-manno-2-octulosonate-8-phosphate + phosphate
- KdsB, CMP-2-keto-3-deoxyoctulosonic acid synthetase (COG1212; EC 2.7.7.38): CDL62_RS10225 (WP_079557435.1, 253 aa)
  3-deoxy-alpha-D-manno-oct-2-ulosonate + CTP = CMP-3-deoxy-beta-D-manno-octulosonate + diphosphate
- KdtA, 3-deoxy-D-manno-octulosonic-acid transferase (COG1519; EC 2.4.99.12;EC 2.4.99.13): CDL62_RS10015 (WP_079557395.1, 410 aa)
  a lipid IVA + CMP-3-deoxy-beta-D-manno-octulosonate = an alpha-Kdo-(2->6)-lipid IVA + CMP + H(+); an alpha-Kdo-(2->6)-lipid IVA + CMP-3-deoxy-beta-D-manno-octulosonate = an alpha-Kdo-(2->4)-alpha-Kdo-(2->6)-lipid IVA + CMP + H(+)
- LpxP, Palmitoleoyl-ACP: Kdo2-lipid-IV acyltransferase (COG1560; EC 2.3.1.242): CDL62_RS11240 (WP_079556330.1, 295 aa)
  (9Z)-hexadecenoyl-[ACP] + alpha-Kdo-(2->4)-alpha-Kdo-(2->6)-lipid IVA (E. coli) = (9Z)-hexadecenoyl-(Kdo)2-lipid IVA (E. coli) + holo-[ACP]

Pathway or system: Lipid A biosynthesis.
